Protein modification > protein folding
Selaginella moellendorffii, MapMan bin assignment (PLAZA 5.0)

Identifier: 18.13
Parent bin: Protein modification
Child terms with annotated genes: Protein modification > protein folding > protein folding catalyst (Cyclophilin) (18); Protein modification > protein folding > protein folding catalyst (FKBP) (22); Protein modification > protein folding > nascent polypeptide chaperone (TF) (1); Protein modification > protein folding > peptidyl-prolyl isomerase (Parvulin) (3)

Protein modification > protein folding > protein folding catalyst (Cyclophilin) (18):
SMO116G0086, SMO116G0346, SMO117G0290, SMO146G0026, SMO201G0054, SMO201G0180, SMO203G0213, SMO239G0118, SMO298G0044, SMO351G0536, SMO356G0468, SMO358G0432, SMO358G0449, SMO364G0191, SMO367G0771, SMO367G0968, SMO367G1146, SMO367G1282

Protein modification > protein folding > protein folding catalyst (FKBP) (22):
- SMO364G0452
- SMO166G0071
- SMO137G0309
- SMO365G0026
- SMO266G0056
- SMO266G0027
- SMO137G0167
- SMO171G0021
- SMO143G0281
- SMO356G0109
- SMO347G0534
- SMO270G0023
- SMO367G0543
- SMO115G0312
- SMO111G0227
- SMO145G0045
- SMO200G0018
- SMO348G0089
- SMO203G0114
- SMO234G0048
- SMO165G0118
- SMO351G0095

Protein modification > protein folding > nascent polypeptide chaperone (TF) (1):
SMO361G0007

Protein modification > protein folding > peptidyl-prolyl isomerase (Parvulin) (3):
SMO146G0274, SMO367G1093, SMO145G0007
